# Potri.004G056900 targets (part 1 of 3)

Organism: Populus trichocarpa
Source: PlantRegMap
Method: promoter scan with the factor's binding motif, no further support

Genes with the motif in their promoter (3995):
Potri.005G256700, Potri.018G037400, Potri.006G116500, Potri.016G087400, Potri.015G072200, Potri.004G052200, Potri.006G103300, Potri.004G024200, Potri.010G120700, Potri.003G162500, Potri.005G033100, Potri.010G035400, Potri.005G126800, Potri.001G187300, Potri.019G051200, Potri.016G011900, Potri.008G147200, Potri.002G167000, Potri.001G351900, Potri.001G187500, Potri.004G224500, Potri.T168300, Potri.005G097000, Potri.015G054300, Potri.T059700,
Potri.006G127300, Potri.011G109300, Potri.019G051100, Potri.019G109700, Potri.002G018800, Potri.T042400, Potri.005G215300, Potri.003G127500, Potri.015G124500, Potri.006G170100, Potri.008G109800, Potri.014G081100, Potri.014G100000, Potri.013G018600, Potri.008G205700, Potri.013G101800, Potri.010G070600, Potri.005G160300, Potri.001G228700, Potri.011G147400, Potri.012G093600, Potri.001G169400, Potri.T115900, Potri.019G074100, Potri.001G201400,
Potri.002G133200, Potri.001G312400, Potri.005G186600, Potri.003G152000, Potri.016G106800, Potri.005G021100, Potri.005G103900, Potri.008G101000, Potri.017G068700, Potri.002G003200, Potri.010G253000, Potri.004G046700, Potri.011G142900, Potri.011G108000, Potri.010G206400, Potri.014G086400, Potri.006G033100, Potri.005G242400, Potri.001G116600, Potri.004G140800, Potri.015G039600, Potri.017G135300, Potri.009G092600, Potri.001G148600, Potri.011G141700,
Potri.006G223500, Potri.T117800, Potri.001G461500, Potri.004G118900, Potri.018G075400, Potri.015G048700, Potri.003G149000, Potri.019G027400, Potri.009G119300, Potri.003G116000, Potri.015G099500, Potri.014G119700, Potri.008G159300, Potri.001G137100, Potri.008G093500, Potri.001G034200, Potri.004G063000, Potri.018G091700, Potri.006G213800, Potri.015G048800, Potri.006G009800, Potri.010G175700, Potri.001G110300, Potri.002G260800, Potri.013G003400,
Potri.002G084400, Potri.015G098500, Potri.013G051000, Potri.005G041300, Potri.005G083800, Potri.017G075100, Potri.001G393500, Potri.001G303900, Potri.T009200, Potri.010G248500, Potri.014G055800, Potri.007G002500, Potri.012G120800, Potri.012G136800, Potri.008G043100, Potri.014G181400, Potri.T057700, Potri.006G087400, Potri.012G094600, Potri.006G279500, Potri.007G016900, Potri.001G354500, Potri.002G106000, Potri.008G074500, Potri.015G062000,
Potri.014G070400, Potri.005G245100, Potri.001G350200, Potri.011G165800, Potri.018G043700, Potri.018G048800, Potri.012G059100, Potri.006G096300, Potri.013G099100, Potri.006G123200, Potri.001G410900, Potri.001G196800, Potri.009G033200, Potri.006G175000, Potri.014G176300, Potri.003G131200, Potri.014G171200, Potri.011G128300, Potri.009G064200, Potri.015G059100, Potri.018G034700, Potri.018G041900, Potri.015G015100, Potri.012G054300, Potri.006G192200,
Potri.014G121400, Potri.017G018900, Potri.007G136400, Potri.017G105000, Potri.013G042300, Potri.016G079500, Potri.001G234200, Potri.010G166900, Potri.013G070200, Potri.003G122400, Potri.006G034900, Potri.012G116500, Potri.003G091800, Potri.018G073000, Potri.011G110800, Potri.004G103600, Potri.010G066000, Potri.013G145800, Potri.001G116800, Potri.014G115800, Potri.001G437900, Potri.001G094700, Potri.001G405800, Potri.004G025000, Potri.019G071100,
Potri.T151500, Potri.003G121000, Potri.008G201500, Potri.006G257100, Potri.001G024200, Potri.001G061200, Potri.010G004000, Potri.004G230600, Potri.013G155600, Potri.007G144300, Potri.002G048500, Potri.018G033900, Potri.004G018500, Potri.004G130700, Potri.001G394300, Potri.001G375400, Potri.018G106300, Potri.010G159400, Potri.001G150000, Potri.002G071800, Potri.001G395900, Potri.015G038900, Potri.009G041500, Potri.006G062700, Potri.010G093300,
Potri.005G256800, Potri.013G152900, Potri.003G090600, Potri.018G001900, Potri.007G098500, Potri.018G036900, Potri.005G135100, Potri.006G025600, Potri.001G058500, Potri.001G131600, Potri.001G041700, Potri.009G161200, Potri.005G121600, Potri.001G338400, Potri.017G040700, Potri.005G175000, Potri.001G107300, Potri.013G088300, Potri.004G100900, Potri.006G196200, Potri.013G082600, Potri.006G107300, Potri.003G123200, Potri.014G109600, Potri.T154200,
Potri.002G236800, Potri.002G114000, Potri.010G094200, Potri.003G055200, Potri.002G117600, Potri.006G004500, Potri.002G237300, Potri.005G218000, Potri.013G000600, Potri.012G062900, Potri.014G164900, Potri.007G123300, Potri.014G154800, Potri.011G165000, Potri.006G113200, Potri.013G032800, Potri.009G013600, Potri.005G209800, Potri.007G146000, Potri.008G028800, Potri.016G032400, Potri.016G055200, Potri.015G101900, Potri.015G140200, Potri.016G003700,
Potri.012G051300, Potri.003G062200, Potri.019G133400, Potri.001G297800, Potri.008G068900, Potri.012G073900, Potri.001G382200, Potri.006G280300, Potri.010G113000, Potri.005G016300, Potri.014G170100, Potri.012G115400, Potri.010G056200, Potri.018G105900, Potri.010G188000, Potri.018G124700, Potri.001G002300, Potri.001G281000, Potri.002G152800, Potri.002G157000, Potri.019G022600, Potri.019G107000, Potri.011G053000, Potri.015G028500, Potri.003G067700,
Potri.002G059000, Potri.005G070400, Potri.002G194300, Potri.012G116700, Potri.017G027400, Potri.001G026900, Potri.012G074900, Potri.006G236300, Potri.006G124100, Potri.008G146000, Potri.013G009200, Potri.008G168200, Potri.012G023600, Potri.015G050300, Potri.005G083500, Potri.009G002900, Potri.012G007800, Potri.018G131600, Potri.008G070400, Potri.T097400, Potri.003G147900, Potri.014G083400, Potri.007G097600, Potri.008G074200, Potri.013G120000,
Potri.018G120500, Potri.001G095100, Potri.001G277400, Potri.010G155500, Potri.009G087900, Potri.001G472500, Potri.004G082500, Potri.012G036500, Potri.005G237700, Potri.004G067300, Potri.001G210400, Potri.015G045700, Potri.001G058100, Potri.006G194000, Potri.008G117800, Potri.014G014900, Potri.001G059600, Potri.001G459600, Potri.012G106600, Potri.014G043200, Potri.012G007000, Potri.008G155700, Potri.002G206400, Potri.002G228100, Potri.006G106500,
Potri.014G097000, Potri.001G432700, Potri.014G031800, Potri.014G032900, Potri.003G170500, Potri.013G093200, Potri.005G150800, Potri.005G234100, Potri.T073900, Potri.010G026200, Potri.003G132200, Potri.005G064300, Potri.004G045700, Potri.006G136500, Potri.010G163800, Potri.019G010400, Potri.016G031600, Potri.006G144400, Potri.010G053700, Potri.002G065500, Potri.008G127800, Potri.001G311000, Potri.011G077100, Potri.008G082400, Potri.016G131900,
Potri.009G004700, Potri.004G063500, Potri.017G111900, Potri.001G416100, Potri.004G097200, Potri.004G227000, Potri.001G130600, Potri.010G206800, Potri.019G111500, Potri.001G404000, Potri.010G197500, Potri.012G076500, Potri.T177500, Potri.001G330400, Potri.001G123900, Potri.006G058800, Potri.002G161500, Potri.001G033400, Potri.008G225700, Potri.013G051500, Potri.001G016200, Potri.006G222700, Potri.004G218700, Potri.004G217200, Potri.009G064100,
Potri.006G121700, Potri.018G089500, Potri.T041400, Potri.005G056500, Potri.010G203000, Potri.001G087800, Potri.018G037700, Potri.010G118400, Potri.003G110100, Potri.002G037000, Potri.001G037800, Potri.004G136500, Potri.016G097300, Potri.006G181900, Potri.012G004300, Potri.002G089300, Potri.007G098200, Potri.014G075200, Potri.014G180800, Potri.010G039900, Potri.006G067500, Potri.006G236200, Potri.001G060500, Potri.006G249700, Potri.009G115500,
Potri.012G039600, Potri.005G112300, Potri.013G011500, Potri.011G019900, Potri.011G020600, Potri.010G172900, Potri.006G082300, Potri.009G122800, Potri.019G130300, Potri.010G081200, Potri.009G135900, Potri.018G120200, Potri.017G144000, Potri.013G097000, Potri.017G017800, Potri.006G241700, Potri.011G043300, Potri.011G059500, Potri.010G165900, Potri.019G048800, Potri.001G205500, Potri.T115600, Potri.018G074400, Potri.017G052700, Potri.001G300200,
Potri.008G024100, Potri.012G036300, Potri.011G087100, Potri.009G038700, Potri.019G116200, Potri.014G189000, Potri.015G074500, Potri.014G039000, Potri.006G211700, Potri.003G019000, Potri.017G012400, Potri.019G062800, Potri.009G148200, Potri.004G234100, Potri.003G027000, Potri.001G150900, Potri.T040500, Potri.001G131400, Potri.008G031700, Potri.004G230900, Potri.004G197700, Potri.008G222800, Potri.003G112900, Potri.014G172800, Potri.016G143000,
Potri.019G118400, Potri.015G067600, Potri.008G142300, Potri.008G221500, Potri.003G006700, Potri.016G000400, Potri.001G070800, Potri.003G208800, Potri.010G095500, Potri.006G071600, Potri.001G418100, Potri.011G125800, Potri.012G043000, Potri.009G157900, Potri.002G000600, Potri.014G046000, Potri.011G037700, Potri.006G227100, Potri.010G054400, Potri.004G058800, Potri.003G145800, Potri.004G175700, Potri.002G016200, Potri.017G137600, Potri.002G038200,
Potri.004G232800, Potri.018G056900, Potri.007G050800, Potri.018G095400, Potri.009G090000, Potri.012G064200, Potri.010G233500, Potri.001G288800, Potri.008G179800, Potri.013G065900, Potri.010G220100, Potri.017G139300, Potri.003G155400, Potri.017G028700, Potri.019G031400, Potri.015G052000, Potri.005G136100, Potri.004G064000, Potri.004G005600, Potri.017G009900, Potri.009G167400, Potri.019G027500, Potri.009G078600, Potri.006G236100, Potri.011G004200,
Potri.009G101800, Potri.005G085600, Potri.005G081500, Potri.012G132100, Potri.013G049700, Potri.016G030700, Potri.001G200200, Potri.003G214200, Potri.012G114900, Potri.001G237100, Potri.003G183700, Potri.013G138100, Potri.001G148500, Potri.001G085600, Potri.002G057000, Potri.003G017400, Potri.019G085400, Potri.003G072800, Potri.T083400, Potri.008G131400, Potri.006G110700, Potri.001G353400, Potri.017G099900, Potri.010G152300, Potri.003G133800,
Potri.009G153900, Potri.008G046200, Potri.011G126900, Potri.019G048300, Potri.003G172600, Potri.004G154000, Potri.003G184100, Potri.006G254400, Potri.005G158600, Potri.005G185900, Potri.001G195500, Potri.010G177700, Potri.012G085500, Potri.016G082600, Potri.001G331300, Potri.008G173000, Potri.006G189100, Potri.008G225400, Potri.017G089300, Potri.013G089500, Potri.006G126200, Potri.T015900, Potri.019G044500, Potri.T070300, Potri.016G088200,
Potri.016G001000, Potri.016G102300, Potri.002G089800, Potri.013G073500, Potri.014G039700, Potri.002G207700, Potri.010G076700, Potri.002G196100, Potri.015G094100, Potri.009G057100, Potri.017G127200, Potri.013G034600, Potri.011G132700, Potri.014G129700, Potri.015G084200, Potri.002G239100, Potri.001G162500, Potri.002G112300, Potri.005G140900, Potri.003G202500, Potri.014G094500, Potri.003G051300, Potri.005G253000, Potri.016G054700, Potri.009G115600,
Potri.006G046100, Potri.018G050900, Potri.009G039300, Potri.016G105900, Potri.010G198400, Potri.006G006700, Potri.016G086300, Potri.005G214000, Potri.T091800, Potri.016G117900, Potri.010G143500, Potri.006G185900, Potri.T088500, Potri.017G076700, Potri.004G014100, Potri.018G054500, Potri.002G139700, Potri.010G149500, Potri.003G112700, Potri.015G113900, Potri.002G221000, Potri.014G001900, Potri.002G187200, Potri.001G050100, Potri.001G231200,
Potri.014G130300, Potri.006G140400, Potri.015G002200, Potri.004G001200, Potri.015G014900, Potri.014G039600, Potri.008G143600, Potri.010G205200, Potri.015G106000, Potri.006G067700, Potri.006G124600, Potri.T051500, Potri.001G214000, Potri.016G139800, Potri.014G109100, Potri.002G040400, Potri.015G038700, Potri.005G260000, Potri.015G066500, Potri.001G102800, Potri.008G030500, Potri.013G048100, Potri.013G112800, Potri.004G046200, Potri.002G172800,
Potri.011G167500, Potri.003G140900, Potri.T114000, Potri.017G064800, Potri.006G216500, Potri.005G189800, Potri.001G352500, Potri.017G089200, Potri.005G093200, Potri.018G046800, Potri.011G082700, Potri.019G053200, Potri.004G042600, Potri.010G199500, Potri.008G028600, Potri.T109100, Potri.006G071000, Potri.010G024000, Potri.008G162300, Potri.016G092900, Potri.T159900, Potri.001G189400, Potri.003G109300, Potri.005G151500, Potri.006G090600,
Potri.018G144800, Potri.010G243100, Potri.006G166700, Potri.001G275900, Potri.002G193000, Potri.001G332600, Potri.002G019500, Potri.T091900, Potri.T151800, Potri.018G027300, Potri.004G168600, Potri.T045100, Potri.015G148300, Potri.011G011000, Potri.002G104500, Potri.016G108800, Potri.008G142500, Potri.010G074800, Potri.005G017400, Potri.013G024900, Potri.018G128700, Potri.011G081200, Potri.004G019800, Potri.011G016800, Potri.014G186500,
Potri.008G107900, Potri.016G099900, Potri.006G078700, Potri.003G070600, Potri.005G199800, Potri.008G098800, Potri.013G012500, Potri.001G465300, Potri.011G077500, Potri.001G414900, Potri.001G339600, Potri.016G040700, Potri.001G055100, Potri.010G191600, Potri.002G255100, Potri.T014700, Potri.006G221200, Potri.009G095500, Potri.001G463100, Potri.011G109000, Potri.018G052100, Potri.017G072200, Potri.001G088700, Potri.016G132500, Potri.018G064800,
Potri.002G137800, Potri.005G117600, Potri.007G130800, Potri.013G067100, Potri.009G085100, Potri.016G063100, Potri.008G025000, Potri.016G012000, Potri.018G124100, Potri.016G135400, Potri.T181400, Potri.010G221000, Potri.001G084500, Potri.006G245200, Potri.001G017000, Potri.005G095100, Potri.008G171100, Potri.001G157900, Potri.006G066500, Potri.010G142700, Potri.008G148800, Potri.010G027900, Potri.002G262900, Potri.006G267600, Potri.010G007400,
Potri.012G069800, Potri.010G040500, Potri.018G025600, Potri.T126100, Potri.001G067300, Potri.010G190300, Potri.003G150800, Potri.005G074400, Potri.015G118300, Potri.001G197600, Potri.013G031400, Potri.001G255200, Potri.005G131700, Potri.016G130400, Potri.018G100600, Potri.001G217900, Potri.010G121500, Potri.014G074700, Potri.014G011700, Potri.019G018000, Potri.014G125400, Potri.010G221600, Potri.007G006800, Potri.017G067400, Potri.T089200,
Potri.011G021700, Potri.008G206900, Potri.006G143300, Potri.002G141200, Potri.012G106200, Potri.015G103000, Potri.010G163100, Potri.013G092500, Potri.016G113200, Potri.002G258900, Potri.013G080500, Potri.016G031200, Potri.007G091300, Potri.014G054700, Potri.001G267200, Potri.001G222900, Potri.010G220200, Potri.019G055100, Potri.006G069900, Potri.004G087100, Potri.008G112500, Potri.017G079100, Potri.011G003500, Potri.012G117200, Potri.005G045500,
Potri.018G002400, Potri.003G089400, Potri.018G145800, Potri.007G119100, Potri.005G201900, Potri.006G108600, Potri.002G134900, Potri.008G142000, Potri.016G079200, Potri.018G096600, Potri.011G003300, Potri.008G047700, Potri.012G082500, Potri.004G179800, Potri.002G118500, Potri.008G140900, Potri.013G128100, Potri.005G153100, Potri.004G009200, Potri.009G003800, Potri.013G115700, Potri.010G021800, Potri.005G062300, Potri.008G053900, Potri.015G097500,
Potri.006G241500, Potri.001G149500, Potri.001G471300, Potri.008G161200, Potri.009G032000, Potri.006G038700, Potri.010G064300, Potri.018G100100, Potri.002G225200, Potri.007G001800, Potri.001G340900, Potri.014G025800, Potri.009G102500, Potri.004G201400, Potri.018G152100, Potri.002G095000, Potri.015G002900, Potri.003G081400, Potri.001G465800, Potri.006G172200, Potri.008G130200, Potri.011G025500, Potri.001G462500, Potri.008G080100, Potri.011G126600,
Potri.002G110200, Potri.001G078200, Potri.018G092100, Potri.014G193100, Potri.019G002700, Potri.008G027100, Potri.002G077500, Potri.T080800, Potri.003G086500, Potri.006G075700, Potri.T117900, Potri.001G027400, Potri.002G119400, Potri.T165800, Potri.015G116500, Potri.006G131300, Potri.013G078500, Potri.019G097000, Potri.004G062700, Potri.001G220100, Potri.001G304900, Potri.005G133700, Potri.010G073900, Potri.002G106600, Potri.004G179900,
Potri.T165600, Potri.005G206100, Potri.019G013900, Potri.007G078200, Potri.014G027100, Potri.011G049500, Potri.006G224600, Potri.011G134100, Potri.008G076900, Potri.011G017200, Potri.005G198100, Potri.002G076600, Potri.013G085900, Potri.006G128800, Potri.001G397100, Potri.016G078600, Potri.014G116500, Potri.010G112600, Potri.001G380700, Potri.002G244100, Potri.009G058000, Potri.019G011300, Potri.002G085000, Potri.002G020900, Potri.001G391100,
Potri.004G136800, Potri.014G156700, Potri.016G008800, Potri.007G098700, Potri.006G146300, Potri.008G090000, Potri.010G228700, Potri.006G096200, Potri.010G211200, Potri.T074100, Potri.010G218800, Potri.011G084500, Potri.019G115900, Potri.011G155400, Potri.003G124200, Potri.010G054700, Potri.015G135100, Potri.016G054300, Potri.003G181300, Potri.012G020200, Potri.T120700, Potri.006G000700, Potri.015G105000, Potri.007G060200, Potri.002G086400,
Potri.004G080100, Potri.018G007900, Potri.003G214100, Potri.019G036900, Potri.005G257900, Potri.009G122400, Potri.007G066900, Potri.006G154800, Potri.001G130900, Potri.010G006800, Potri.009G065000, Potri.004G104900, Potri.014G168500, Potri.001G155300, Potri.001G389600, Potri.015G119800, Potri.002G105200, Potri.017G138100, Potri.002G163700, Potri.016G094900, Potri.001G170700, Potri.001G002600, Potri.003G067600, Potri.002G096200, Potri.012G057500,
Potri.019G032700, Potri.016G118600, Potri.007G110700, Potri.004G024900, Potri.018G065900, Potri.018G057700, Potri.016G019500, Potri.009G027100, Potri.T047100, Potri.008G133500, Potri.019G089800, Potri.012G058500, Potri.018G109500, Potri.014G141100, Potri.014G161400, Potri.004G060800, Potri.001G310700, Potri.005G095400, Potri.006G138500, Potri.017G111400, Potri.008G218900, Potri.013G061500, Potri.008G110500, Potri.014G094600, Potri.006G238200,
Potri.019G036600, Potri.008G063400, Potri.001G418400, Potri.014G176500, Potri.016G099800, Potri.010G065800, Potri.013G111400, Potri.010G018900, Potri.001G340200, Potri.005G041000, Potri.006G052200, Potri.001G093800, Potri.011G063200, Potri.001G047300, Potri.015G044500, Potri.011G087600, Potri.007G041300, Potri.T091700, Potri.T158300, Potri.018G090700, Potri.011G131000, Potri.005G122000, Potri.001G243400, Potri.003G080200, Potri.001G419600,
Potri.001G329300, Potri.T105300, Potri.017G000500, Potri.008G118600, Potri.014G156100, Potri.005G143800, Potri.003G059300, Potri.008G212700, Potri.015G102700, Potri.005G255600, Potri.001G054400, Potri.010G044300, Potri.006G184100, Potri.006G079600, Potri.014G138500, Potri.002G209300, Potri.015G101200, Potri.014G078900, Potri.014G096700, Potri.018G093300, Potri.008G066700, Potri.008G020600, Potri.T082400, Potri.013G108300, Potri.002G250800,
Potri.018G039300, Potri.013G122200, Potri.003G221100, Potri.009G150600, Potri.002G137700, Potri.002G142100, Potri.001G247800, Potri.004G207100, Potri.001G224100, Potri.001G419100, Potri.007G045300, Potri.014G147700, Potri.005G014400, Potri.009G086700, Potri.006G233000, Potri.014G155200, Potri.009G037800, Potri.007G123700, Potri.003G138700, Potri.013G050000, Potri.013G036000, Potri.001G115100, Potri.001G361600, Potri.004G115800, Potri.014G079900,
Potri.017G074800, Potri.004G175500, Potri.018G072900, Potri.001G397400, Potri.006G143200, Potri.007G131200, Potri.006G087600, Potri.011G118000, Potri.008G018100, Potri.003G180400, Potri.010G254700, Potri.014G158600, Potri.009G019100, Potri.005G223900, Potri.004G002800, Potri.019G070400, Potri.001G126100, Potri.010G091700, Potri.002G110600, Potri.018G089800, Potri.016G140600, Potri.009G003700, Potri.014G083300, Potri.001G011900, Potri.005G194400,
Potri.018G108400, Potri.001G329600, Potri.010G150400, Potri.006G165900, Potri.006G050200, Potri.011G047800, Potri.005G149800, Potri.017G121000, Potri.012G009600, Potri.001G270600, Potri.001G306900, Potri.009G009100, Potri.T152300, Potri.011G085500, Potri.015G074800, Potri.014G080800, Potri.008G120900, Potri.004G078600, Potri.006G193300, Potri.011G092800, Potri.015G106900, Potri.001G385200, Potri.002G187100, Potri.017G030200, Potri.014G070300,
Potri.001G272600, Potri.004G059700, Potri.001G250900, Potri.011G123600, Potri.001G353700, Potri.001G263800, Potri.015G058100, Potri.003G221200, Potri.017G052800, Potri.006G057600, Potri.001G136200, Potri.004G235900, Potri.005G152200, Potri.007G002600, Potri.011G114800, Potri.015G148200, Potri.T165000, Potri.015G107100, Potri.008G129300, Potri.002G032000, Potri.008G150200, Potri.008G133000, Potri.014G086700, Potri.015G066200, Potri.002G127000,
Potri.003G161000, Potri.008G100200, Potri.001G446900, Potri.005G210200, Potri.006G084400, Potri.001G257100, Potri.001G342400, Potri.011G023200, Potri.001G439700, Potri.012G005600, Potri.003G114700, Potri.012G143700, Potri.005G260300, Potri.007G082200, Potri.014G065000, Potri.T134800, Potri.001G273900, Potri.014G128100, Potri.006G082700, Potri.008G189100, Potri.005G114700, Potri.T154900, Potri.001G179500, Potri.008G157600, Potri.005G101900,
Potri.004G120000, Potri.001G111300, Potri.017G019300, Potri.006G100800, Potri.014G069000, Potri.009G144600, Potri.001G334100, Potri.001G301800, Potri.006G019200, Potri.014G031600, Potri.007G091700, Potri.010G099500, Potri.001G144700, Potri.011G101100, Potri.002G238500, Potri.008G145500, Potri.004G076600, Potri.T133700, Potri.012G027500, Potri.011G047300, Potri.008G094000, Potri.013G065700, Potri.014G177300, Potri.010G147600, Potri.002G232200,
Potri.019G121800, Potri.008G115600, Potri.013G115800, Potri.004G165300, Potri.008G141900, Potri.008G069000, Potri.003G208000, Potri.006G123500, Potri.006G168400, Potri.001G127300, Potri.018G033300, Potri.001G124400, Potri.015G025200, Potri.008G150600, Potri.012G013700, Potri.009G089500, Potri.019G008000, Potri.019G096400, Potri.T066200, Potri.T115700, Potri.018G024100, Potri.010G162900, Potri.T071900, Potri.006G057400, Potri.006G054300,
Potri.012G023900, Potri.001G173600, Potri.008G055500, Potri.016G007600, Potri.001G088300, Potri.010G030000, Potri.012G051200, Potri.001G126800, Potri.004G078300, Potri.017G069600, Potri.015G116300, Potri.015G026500, Potri.006G064400, Potri.001G407500, Potri.001G189200, Potri.005G103800, Potri.003G216200, Potri.002G249300, Potri.012G033500, Potri.001G267500, Potri.004G049600, Potri.014G054300, Potri.013G149000, Potri.008G138400, Potri.012G101700,
Potri.018G085900, Potri.005G258300, Potri.001G454400, Potri.003G001700, Potri.009G005200, Potri.008G122100, Potri.001G253300, Potri.002G205100, Potri.006G112600, Potri.007G134200, Potri.001G155600, Potri.T083100, Potri.010G216900, Potri.010G181400, Potri.010G060200, Potri.001G423600, Potri.007G068300, Potri.011G041300, Potri.016G083100, Potri.001G305700, Potri.009G151600, Potri.002G125000, Potri.002G011400, Potri.014G062700, Potri.005G089600,
Potri.003G173300, Potri.019G041100, Potri.010G042100, Potri.014G000500, Potri.014G093200, Potri.010G202900, Potri.001G117100, Potri.013G142000, Potri.001G311100, Potri.016G021500, Potri.017G081700, Potri.014G029200, Potri.016G050200, Potri.006G263700, Potri.018G102500, Potri.002G237100, Potri.005G105100, Potri.001G104700, Potri.006G116800, Potri.010G078500, Potri.001G174300, Potri.008G160000, Potri.008G195200, Potri.010G098100, Potri.006G139400,
Potri.012G127400, Potri.008G040100, Potri.005G186500, Potri.002G194700, Potri.005G206400, Potri.001G078700, Potri.004G145700, Potri.002G224700, Potri.015G062700, Potri.009G082900, Potri.011G138500, Potri.001G313900, Potri.006G069700, Potri.009G119400, Potri.001G074600, Potri.013G097800, Potri.012G044500, Potri.010G192600, Potri.T159400, Potri.005G069600, Potri.006G052000, Potri.004G013400, Potri.001G058800, Potri.009G107900, Potri.005G104500,
Potri.012G043800, Potri.002G240500, Potri.014G013600, Potri.005G077000, Potri.004G202100, Potri.017G084500, Potri.001G176900, Potri.012G123000, Potri.006G011100, Potri.008G111200, Potri.007G121600, Potri.010G122200, Potri.001G138700, Potri.013G066100, Potri.009G044400, Potri.011G150900, Potri.T013400, Potri.002G092800, Potri.002G232700, Potri.002G145000, Potri.016G087800, Potri.018G051100, Potri.001G450600, Potri.010G109800, Potri.003G210900,
Potri.005G087900, Potri.007G039300, Potri.015G031600, Potri.002G237700, Potri.001G180100, Potri.011G094600, Potri.019G053400, Potri.001G113800, Potri.011G103400, Potri.007G099900, Potri.012G080400, Potri.009G001200, Potri.T005000, Potri.014G143100, Potri.012G090400, Potri.002G154200, Potri.008G118500, Potri.016G082400, Potri.015G024000, Potri.011G097400, Potri.013G032200, Potri.001G446100, Potri.001G095600, Potri.015G070000, Potri.005G166300,
Potri.T159100, Potri.002G036000, Potri.006G161500, Potri.006G160100, Potri.013G090200, Potri.015G103300, Potri.010G174100, Potri.015G055600, Potri.016G068100, Potri.T170100, Potri.015G013900, Potri.T139300, Potri.001G311800, Potri.019G018900, Potri.018G130400, Potri.014G114200, Potri.019G055200, Potri.002G019000, Potri.007G033000, Potri.009G075000, Potri.006G269200, Potri.014G112200, Potri.004G045200, Potri.006G194500, Potri.014G055000
